A KEGG organism pathway
Organism: Peromyscus maniculatus bairdii (prairie deer mouse) (Eukaryotes > Animals > Mammals > Rodents)
Genes are placed on KEGG's reference pathway by orthology. The organism may not use every step.
Only part of this genome's gene assignments is listed here.

Reaction sequence 1:
(1) D-Fructose 6-phosphate => D-Glucosamine 6-phosphate. L-Glutamine + D-Fructose 6-phosphate <=> L-Glutamate + D-Glucosamine 6-phosphate (R00768, EC 2.6.1.16). Catalysed by glutamine---fructose-6-phosphate transaminase (isomerizing): Gfpt2 (102910271), Gfpt1 (102924029).
(2) D-Glucosamine 6-phosphate => N-Acetyl-D-glucosamine 6-phosphate. Acetyl-CoA + D-Glucosamine 6-phosphate <=> CoA + N-Acetyl-D-glucosamine 6-phosphate (R02058, EC 2.3.1.4). Catalysed by glucosamine-phosphate N-acetyltransferase: 102909736.
(3) N-Acetyl-D-glucosamine 6-phosphate <=> N-Acetyl-alpha-D-glucosamine 1-phosphate (R08193, EC 5.4.2.3). Catalysed by phosphoacetylglucosamine mutase: Pgm3 (102917967).
(4) N-Acetyl-alpha-D-glucosamine 1-phosphate => UDP-N-acetyl-alpha-D-glucosamine. UTP + N-Acetyl-alpha-D-glucosamine 1-phosphate <=> Diphosphate + UDP-N-acetyl-alpha-D-glucosamine (R00416, EC 2.7.7.23). Catalysed by UDP-N-acetylglucosamine/UDP-N-acetylgalactosamine diphosphorylase: Uap1l1 (102903008), Uap1 (102917395).

Reaction sequence 2:
(1) alpha-D-Glucose => alpha-D-Glucose 6-phosphate. ATP + alpha-D-Glucose <=> ADP + alpha-D-Glucose 6-phosphate (R01786, EC 2.7.1.1, 2.7.1.2). Catalysed by hexokinase: Hk2 (102903083), Hk3 (102912748), Hk1 (102925020), Hkdc1 (102925749); glucokinase: Gck (102926975).
(2) alpha-D-Glucose 6-phosphate <=> D-Glucose 1-phosphate. D-Glucose 1-phosphate <=> alpha-D-Glucose 6-phosphate (R00959, EC 5.4.2.2). Catalysed by phosphoglucomutase: Pgm1 (102908939); phosphoglucomutase / phosphopentomutase: Pgm2 (102904314).
(3) D-Glucose 1-phosphate <=> UDP-glucose. UTP + D-Glucose 1-phosphate <=> Diphosphate + UDP-glucose (R00289, EC 2.7.7.9). Catalysed by UTP--glucose-1-phosphate uridylyltransferase: Ugp2 (102921602).

Reaction sequence 3:
(1) D-Mannose => D-Mannose 6-phosphate. ATP + D-Mannose <=> ADP + D-Mannose 6-phosphate (R01326, EC 2.7.1.1). Catalysed by hexokinase: Hk2, Hk3, Hk1, Hkdc1.
(2) D-Mannose 6-phosphate <=> D-Mannose 1-phosphate (R01818, EC 5.4.2.8). Catalysed by phosphomannomutase: Pmm1 (102907230), Pmm2 (102915209).
(3) D-Mannose 1-phosphate <=> GDP-mannose. GTP + D-Mannose 1-phosphate <=> Diphosphate + GDP-mannose (R00885, EC 2.7.7.13). Catalysed by mannose-1-phosphate guanylyltransferase: Gmppb (102924540), Gmppa (102924588).

Reaction sequence 4 (genes listed for only part of it):
(1) UDP-glucose => UDP-glucuronate. UDP-glucose + H2O + 2 NAD+ <=> UDP-glucuronate + 2 NADH + 2 H+ (R00286, EC 1.1.1.22). Catalysed by UDPglucose 6-dehydrogenase: Ugdh (102908102).
(2) UDP-glucuronate => UDP-D-xylose. UDP-glucuronate <=> UDP-D-xylose + CO2 (R01384, EC 4.1.1.35). Catalysed by UDP-glucuronate decarboxylase: Uxs1 (102924818).
(3) UDP-D-xylose <=> UDP-L-arabinose. Reaction R01473.

Further reactions:
  N-Acetyl-alpha-D-galactosamine 1-phosphate <=> UDP-N-acetyl-D-galactosamine. UTP + N-Acetyl-alpha-D-galactosamine 1-phosphate <=> Diphosphate + UDP-N-acetyl-D-galactosamine (R10183, EC 2.7.7.83). Catalysed by UDP-N-acetylglucosamine/UDP-N-acetylgalactosamine diphosphorylase: Uap1l1, Uap1.
  N-Acetyl-D-glucosamine => N-Acetyl-D-glucosamine 6-phosphate. ATP + N-Acetyl-D-glucosamine <=> ADP + N-Acetyl-D-glucosamine 6-phosphate (R01201, EC 2.7.1.59). Catalysed by N-acetylglucosamine kinase: Nagk (102917897).
  alpha-D-Galactose => alpha-D-Galactose 1-phosphate. ATP + alpha-D-Galactose <=> ADP + alpha-D-Galactose 1-phosphate (R01092, EC 2.7.1.6). Catalysed by galactokinase: Galk1 (102909349).
  UDP-glucose <=> UDP-alpha-D-galactose (R00291, EC 5.1.3.2). Catalysed by UDP-glucose 4-epimerase: Gale (102914643).
  L-Fucose 1-phosphate <=> GDP-L-fucose. GTP + L-Fucose 1-phosphate <=> Diphosphate + GDP-L-fucose (R01951, EC 2.7.7.30). Catalysed by fucose-1-phosphate guanylyltransferase: Fpgt (102905761).
  N-Acetyl-D-glucosamine <=> N-Acetyl-D-mannosamine (R01207, EC 5.1.3.8). Catalysed by N-acylglucosamine 2-epimerase: Renbp (102911645).
  N-Acetyl-D-mannosamine => N-Acetyl-D-mannosamine 6-phosphate. ATP + N-Acetyl-D-mannosamine <=> ADP + N-Acetyl-D-mannosamine 6-phosphate (R02705, EC 2.7.1.60). Catalysed by bifunctional UDP-N-acetylglucosamine 2-epimerase / N-acetylmannosamine kinase: Gne (102925187).
  N-Acetyl-D-glucosamine 6-phosphate => D-Glucosamine 6-phosphate. N-Acetyl-D-glucosamine 6-phosphate + H2O <=> D-Glucosamine 6-phosphate + Acetate (R02059, EC 3.5.1.25). Catalysed by N-acetylglucosamine-6-phosphate deacetylase: Amdhd2 (102908553).
  D-Glucosamine => D-Glucosamine 6-phosphate. ATP + D-Glucosamine <=> ADP + D-Glucosamine 6-phosphate (R01961, EC 2.7.1.1). Catalysed by hexokinase: Hk2, Hk3, Hk1, Hkdc1.
  Chitobiose => N-Acetyl-D-glucosamine. Chitobiose + H2O <=> 2 N-Acetyl-D-glucosamine (R00022, EC 3.2.1.52). Catalysed by hexosaminidase: Hexa (102924069).
  alpha-D-Glucose 6-phosphate <=> beta-D-Fructose 6-phosphate (R02740, EC 5.3.1.9). Catalysed by glucose-6-phosphate isomerase: Gpi (102917161).
  alpha-D-Glucose 6-phosphate <=> D-Fructose 6-phosphate (R13199, EC 5.3.1.9). Catalysed by glucose-6-phosphate isomerase: Gpi.
  D-Fructose => D-Fructose 6-phosphate. ATP + D-Fructose <=> ADP + D-Fructose 6-phosphate (R00760, EC 2.7.1.1). Catalysed by hexokinase: Hk2, Hk3, Hk1, Hkdc1.
  N-Acetyl-D-galactosamine => N-Acetyl-alpha-D-galactosamine 1-phosphate. N-Acetyl-D-galactosamine + ATP <=> N-Acetyl-alpha-D-galactosamine 1-phosphate + ADP (R08967, EC 2.7.1.157). Catalysed by N-acetylgalactosamine kinase: Galk2 (102918740).

Name of this pathway: Amino sugar and nucleotide sugar metabolism - Peromyscus maniculatus bairdii (prairie deer mouse)
KEGG pathway pmav00520
Class: Metabolism > Glycan biosynthesis and metabolism

Modules complete in this genome:
  UDP-Glc biosynthesis, Glc => UDP-Glc (M00549)
  UDP-Gal biosynthesis, Gal => UDP-Gal (M00554)
  UDP-GlcNAc biosynthesis, eukaryotes, Fru-6P => UDP-GlcNAc (M00892)
  UDP-GlcNAc biosynthesis, GlcNAc => UDP-GlcNAc (M01003)
  GDP-Man biosynthesis, Man => GDP-Man (M01015)
  GDP-Man biosynthesis, Fru-6P => GDP-Man (M01000)
